Organism: Circaetus pectoralis. Proteins placed by automatic annotation (unreviewed entries).

Sub-pathway: L-homocysteine from S-adenosyl-L-homocysteine
Step 1 of 1: adenosylhomocysteinase (EC 3.13.2.1). Genes: Ahcyl2 (CIRPEC_R08222, A0A7L4A937), Ahcyl1 (CIRPEC_R12549, A0A7L4AD68), Ahcya (CIRPEC_R13144, A0A7L4AES7)
  S-adenosyl-L-homocysteine + H2O = L-homocysteine + adenosine [RHEA:21708]

Pathway: L-homocysteine biosynthesis (amino-acid biosynthesis) in Circaetus pectoralis.
